# Phenylalanine metabolism - Pseudomonas tritici
KEGG pathway ptrt00360
Organism: Pseudomonas tritici (Prokaryotes > Bacteria > other Gammaproteobacteria > Pseudomonas)
The steps and any description are KEGG's general ones. This genome's genes are matched to them by orthology.
Class: Metabolism > Amino acid metabolism

## Reactions
* trans-Cinnamate => cis-3-(3-Carboxyethenyl)-3,5-cyclohexadiene-1,2-diol. trans-Cinnamate + Oxygen + NADH + H+ <=> cis-3-(3-Carboxyethenyl)-3,5-cyclohexadiene-1,2-diol + NAD+ (R06783, EC 1.14.12.19). Catalysed by 3-phenylpropionate/trans-cinnamate dioxygenase ferredoxin reductase component: HU722_0012025; 3-phenylpropionate/trans-cinnamate dioxygenase ferredoxin component: HU722_0012020.
* 2-Hydroxy-2,4-pentadienoate => 4-Hydroxy-2-oxopentanoate. 2-Hydroxy-2,4-pentadienoate + H2O <=> 4-Hydroxy-2-oxopentanoate (R02601, EC 4.2.1.80). Catalysed by 2-keto-4-pentenoate hydratase: HU722_0015000.
* 4-Hydroxy-2-oxopentanoate => Acetaldehyde. Acetaldehyde + Pyruvate <=> 4-Hydroxy-2-oxopentanoate (R00750, EC 4.1.3.39). Catalysed by 4-hydroxy 2-oxovalerate aldolase: dmpG (HU722_0015010).
* Acetaldehyde <=> Acetyl-CoA. Acetaldehyde + CoA + NAD+ <=> Acetyl-CoA + NADH + H+ (R00228, EC 1.2.1.10). Catalysed by acetaldehyde dehydrogenase: HU722_0015005.
* 5-Carboxy-2-pentenoyl-CoA => (3S)-3-Hydroxyadipyl-CoA. 5-Carboxy-2-pentenoyl-CoA + H2O <=> (3S)-3-Hydroxyadipyl-CoA (R06942, EC 4.2.1.17). Catalysed by enoyl-CoA hydratase: HU722_0015265.
* Phenylpropanoate => cis-3-(Carboxy-ethyl)-3,5-cyclo-hexadiene-1,2-diol. Phenylpropanoate + Oxygen + NADH + H+ <=> cis-3-(Carboxy-ethyl)-3,5-cyclo-hexadiene-1,2-diol + NAD+ (R06782, EC 1.14.12.19). Catalysed by 3-phenylpropionate/trans-cinnamate dioxygenase ferredoxin reductase component: HU722_0012025; 3-phenylpropionate/trans-cinnamate dioxygenase ferredoxin component: HU722_0012020.
* Phenylpyruvate <=> L-Phenylalanine. L-Phenylalanine + 2-Oxoglutarate <=> Phenylpyruvate + L-Glutamate (R00694, EC 2.6.1.1, 2.6.1.57, 2.6.1.9). Catalysed by aspartate aminotransferase: HU722_0019960; aspartate aminotransferase: HU722_0020975; histidinol-phosphate aminotransferase: HU722_0024420, hisC (HU722_0005710), hisC (HU722_0009195); aromatic-amino-acid transaminase: HU722_0019530.
* D-Phenylalanine => Phenylpyruvate. D-Phenylalanine + H2O + Quinone <=> Phenylpyruvate + Ammonia + Hydroquinone (R01374, EC 1.4.5.1). Catalysed by D-amino-acid dehydrogenase: HU722_0027650, dadA (HU722_0000040).
* Phenylpyruvate => 2-Hydroxyphenylacetate. Phenylpyruvate + Oxygen <=> 2-Hydroxyphenylacetate + CO2 (R01372, EC 1.13.11.27). Catalysed by 4-hydroxyphenylpyruvate dioxygenase: hppD (HU722_0015410).
* Phenylacetaldehyde <=> Phenylacetic acid. Phenylacetaldehyde + NAD+ + H2O <=> Phenylacetic acid + NADH + H+ (R02536, EC 1.2.1.39). Catalysed by phenylacetaldehyde dehydrogenase: HU722_0018850.
* 2-Phenylacetamide => Phenylacetic acid. 2-Phenylacetamide + H2O <=> Phenylacetic acid + Ammonia (R02540, EC 3.5.1.4). Catalysed by amidase: HU722_0016395, HU722_0022825.
* L-Phenylalanine => N-Acetyl-L-phenylalanine. Acetyl-CoA + L-Phenylalanine <=> CoA + N-Acetyl-L-phenylalanine (R00693, EC 2.3.1.53). Catalysed by L-phenylalanine/L-methionine N-acetyltransferase: HU722_0015365.
* L-Phenylalanine => L-Tyrosine. Tetrahydrobiopterin + L-Phenylalanine + Oxygen <=> Dihydrobiopterin + L-Tyrosine + H2O (R01795, EC 1.14.16.1). Catalysed by phenylalanine-4-hydroxylase: phhA (HU722_0020965).
